# OPUNC08G20520 targets (part 2 of 2)

Organism: Oryza punctata
Source: PlantRegMap
Method: promoter scan with the factor's binding motif, no further support

Genes with the motif in their promoter, continued:
OPUNC07G05550 OPUNC04G19160 OPUNC10G08960 OPUNC08G07470 OPUNC03G31410 OPUNC01G31920 OPUNC05G16630 OPUNC01G04600 OPUNC10G00820 OPUNC11G15010 OPUNC01G02170 OPUNC04G18250 OPUNC03G33070 OPUNC10G09680 OPUNC09G13290 OPUNC05G20390 OPUNC05G23570 OPUNC01G18940 OPUNC02G35300 OPUNC04G20020 OPUNC02G04010 OPUNC09G07800 OPUNC05G17740 OPUNC05G19000 OPUNC09G11590
OPUNC10G11650 OPUNC03G33410 OPUNC01G38990 OPUNC10G09810 OPUNC08G18870 OPUNC03G37080 OPUNC02G24140 OPUNC01G33760 EPlOPUG00000003869 OPUNC01G36700 OPUNC01G25100 OPUNC10G03180 OPUNC09G10700 OPUNC04G00890 OPUNC04G15160 OPUNC07G12480 OPUNC12G01490 OPUNC01G31760 OPUNC08G03290 EPlOPUG00000001947 OPUNC04G08430 OPUNC01G43050 OPUNC02G07950 OPUNC05G11460 OPUNC06G22590
OPUNC08G13890 OPUNC09G12540 OPUNC03G33340 OPUNC01G03350 OPUNC04G05740 OPUNC06G16720 OPUNC11G12420 OPUNC01G30500 OPUNC09G14240 OPUNC02G13460 OPUNC07G02400 OPUNC09G03020 OPUNC07G09230 OPUNC06G06320 OPUNC02G10750 OPUNC01G42460 OPUNC12G08150 OPUNC06G24820 OPUNC06G01660 OPUNC09G13460 OPUNC03G33230 OPUNC01G06190 OPUNC01G15940 OPUNC02G18980 OPUNC01G37990
OPUNC06G01970 OPUNC07G23290 OPUNC03G02260 OPUNC02G31370 OPUNC11G17310 EPlOPUG00000001539 OPUNC09G11860 OPUNC10G05180 OPUNC03G30910 OPUNC02G02870 OPUNC07G15560 OPUNC02G16320 OPUNC09G15910 OPUNC07G23060 OPUNC09G06750 OPUNC07G11830 OPUNC09G04370 OPUNC12G06390 OPUNC07G00300 OPUNC03G33960 OPUNC10G06890 OPUNC10G13350 OPUNC06G06630 OPUNC04G24530 OPUNC10G12720
OPUNC06G08920 OPUNC06G01670 OPUNC07G20310 OPUNC02G34050 OPUNC08G14740 OPUNC08G16840 OPUNC02G18930 OPUNC02G31670 OPUNC02G12330 OPUNC03G22050 OPUNC07G18140 OPUNC07G12690 OPUNC06G02000 OPUNC08G20720 OPUNC03G30760 EPlOPUG00000001951 OPUNC07G23030 OPUNC01G38470 OPUNC01G02150 OPUNC02G05540 OPUNC12G11760 OPUNC04G13270 OPUNC01G32270 OPUNC10G15540 OPUNC03G22430
OPUNC05G01020 OPUNC10G09600 OPUNC10G14810 OPUNC04G08990 OPUNC03G34280 OPUNC12G11720 OPUNC03G28800 OPUNC05G04990 OPUNC10G17660 OPUNC02G30410 OPUNC03G30770 OPUNC01G02450 OPUNC11G16790 OPUNC02G21010 OPUNC05G13150 OPUNC02G06560 OPUNC01G39950 OPUNC02G35370 OPUNC02G20200 OPUNC03G06420 OPUNC05G06240 OPUNC01G38120 OPUNC03G16080 OPUNC04G14640 OPUNC02G34200
OPUNC12G13860 OPUNC04G09980 OPUNC12G13040 OPUNC04G17590 OPUNC03G08190 OPUNC06G09970 OPUNC12G16200 OPUNC08G11950 OPUNC03G38850 OPUNC07G19300 OPUNC06G14440 OPUNC08G08570 OPUNC03G07900 EPlOPUG00000001874 OPUNC08G14040 OPUNC08G00370 OPUNC02G02510 OPUNC11G13060 OPUNC10G00650 OPUNC11G19570 OPUNC07G13630 OPUNC09G16360 OPUNC03G17190 OPUNC01G15670 OPUNC08G01670
OPUNC05G17370 OPUNC02G33120 OPUNC01G34170 OPUNC03G36190 OPUNC03G34610 OPUNC07G19910 OPUNC04G01390 OPUNC11G17570 OPUNC04G11800 OPUNC02G14210 OPUNC08G10630 OPUNC01G43020 OPUNC12G18440 OPUNC05G03930 OPUNC03G33400 OPUNC03G05210 OPUNC03G21520 OPUNC01G29940 OPUNC01G33720 OPUNC06G03690 OPUNC10G16970 OPUNC09G17370 OPUNC03G14690 OPUNC05G05920 OPUNC05G25110
OPUNC11G14580 OPUNC01G31200 OPUNC03G01700 OPUNC01G03960 OPUNC03G08910 OPUNC06G05440 OPUNC05G10860 OPUNC01G08900 OPUNC10G05660 OPUNC10G07120 OPUNC12G16300 OPUNC07G21950 OPUNC05G07960 OPUNC08G09960 OPUNC03G01650 OPUNC02G32800 OPUNC01G01250 OPUNC02G31180 OPUNC03G02300 OPUNC08G11410 OPUNC12G16060 OPUNC06G17300 OPUNC04G13520 OPUNC03G18930 OPUNC05G19030
OPUNC07G23570 OPUNC03G27740 OPUNC07G03310 OPUNC01G03330 OPUNC12G14700 OPUNC01G21220 OPUNC04G01020 OPUNC01G06610 OPUNC03G08450 OPUNC05G07110 OPUNC03G04750 OPUNC02G14740 OPUNC03G15760 OPUNC10G02440 OPUNC09G07590 OPUNC10G16420 OPUNC02G09640 OPUNC11G02790 OPUNC12G04620 OPUNC12G13830 OPUNC07G04510 OPUNC05G21340 OPUNC05G11370 OPUNC12G10110 OPUNC01G14160
OPUNC02G34410 OPUNC02G03830 OPUNC11G04200 OPUNC01G34250 OPUNC05G19170 OPUNC07G07430 OPUNC02G01140 OPUNC01G37280 OPUNC02G29850 OPUNC08G12850 OPUNC01G04730 OPUNC07G19340 OPUNC07G24410 OPUNC07G06380 OPUNC02G34510 OPUNC02G19050 OPUNC06G15950 OPUNC07G20550 OPUNC01G18300 EPlOPUG00000003208 OPUNC09G11800 OPUNC12G11850 OPUNC07G15830 OPUNC02G09380 OPUNC06G20640
EPlOPUG00000002638 OPUNC11G04430 OPUNC08G11780 OPUNC03G00970 OPUNC11G14410 OPUNC07G08240 EPlOPUG00000003380 OPUNC06G02710 OPUNC10G16250 OPUNC06G04700 OPUNC03G35410 OPUNC06G15690 OPUNC08G20270 OPUNC04G03850 OPUNC03G12450 OPUNC11G17160 OPUNC03G29150 OPUNC02G33400 OPUNC07G16090 OPUNC07G04230 OPUNC12G15400 EPlOPUG00000002647 OPUNC09G17310 OPUNC09G13630 OPUNC04G10130
OPUNC08G07000 OPUNC06G07220 OPUNC12G13610 OPUNC05G01070 OPUNC07G03250 OPUNC03G15270 EPlOPUG00000000707 OPUNC03G29900 OPUNC11G14500 OPUNC05G04090 OPUNC02G25080 OPUNC07G05690 OPUNC04G03430 OPUNC05G11180 OPUNC01G31380 OPUNC07G11860 OPUNC06G07120 OPUNC12G18100 OPUNC05G13740 OPUNC08G18190 OPUNC02G01110 OPUNC04G14730 OPUNC09G17590 OPUNC05G12660 OPUNC07G00290
OPUNC10G16880 OPUNC03G32290 OPUNC04G21250 OPUNC07G16550 OPUNC01G42420 OPUNC07G20180 OPUNC07G01730 OPUNC02G08750 OPUNC04G19350 OPUNC03G35060 OPUNC04G08980 OPUNC10G16380 OPUNC10G12130 OPUNC02G07970 OPUNC05G20940 OPUNC01G44060 OPUNC01G44540 OPUNC10G12750 OPUNC10G15630 EPlOPUG00000002752 OPUNC08G01360 OPUNC07G04680 OPUNC05G19800 OPUNC02G29760 OPUNC11G13860
OPUNC12G10550 OPUNC02G11890 OPUNC01G05400 OPUNC04G22520 OPUNC01G02420 OPUNC09G18790 EPlOPUG00000002832 OPUNC10G15860 OPUNC04G26840 EPlOPUG00000003214 OPUNC02G18610 OPUNC07G03340 OPUNC10G16500 OPUNC02G06580 OPUNC03G37550 OPUNC05G01050 OPUNC07G07630 OPUNC04G22560 OPUNC12G08840 OPUNC03G29680 OPUNC07G18780 OPUNC05G03080 OPUNC12G12120 OPUNC12G03620 OPUNC04G08200
OPUNC04G07100 OPUNC03G34680 OPUNC01G36770 OPUNC03G04920 OPUNC03G37150 OPUNC03G31100 OPUNC03G30430 OPUNC05G17230 OPUNC04G24880 OPUNC05G20530 OPUNC11G10240 OP_Ba0089L24.58 OPUNC05G21720 OPUNC06G03910 OPUNC06G22140 OPUNC11G12770 OPUNC07G02050 OPUNC07G04320 OPUNC02G18750 OPUNC02G20500 OPUNC02G30720 EPlOPUG00000001895 OPUNC01G25320 OPUNC01G07700 OPUNC04G27410
OPUNC06G01980 OPUNC11G16900 OPUNC07G07600 OPUNC07G05020 OPUNC01G01520 OPUNC04G04980 OPUNC07G05510 OPUNC04G08530 OPUNC07G18690 OPUNC01G20010 OPUNC03G32610 OPUNC11G04740 OPUNC03G21650 OPUNC04G13430 OPUNC05G17160 OPUNC07G16270 OPUNC04G21920 OPUNC02G22060 OPUNC03G26140 OPUNC07G10370 OPUNC12G17920 OPUNC02G22480 OPUNC07G24780 OPUNC04G26640 OPUNC01G17260
OPUNC07G09410 OPUNC07G11770 OPUNC09G10050 OPUNC05G09070 OPUNC05G03360 OPUNC12G16360 OPUNC12G13930 OPUNC02G24790 OPUNC03G16090 OPUNC10G13520 OPUNC05G11050 OPUNC05G18750 OPUNC06G02460 OPUNC02G02380 OPUNC08G20620 OPUNC10G02600 EPlOPUG00000001904 OPUNC03G19030 OPUNC11G08250 OPUNC12G11710 OPUNC11G16450 OPUNC02G26010 OPUNC07G00030 OPUNC01G00980 OPUNC07G00200
OPUNC05G21890 OPUNC11G14900 OPUNC06G05070 OPUNC10G15740 OPUNC07G11880 OPUNC04G25050 RBCS OPUNC06G15310 OPUNC12G01050 OPUNC08G14690 OPUNC11G07880 OPUNC03G12170 OPUNC07G05150 OPUNC09G04550 OPUNC09G07220 OPUNC01G29160 OPUNC10G14080 OPUNC01G35140 OPUNC04G10710 OPUNC10G02200 OPUNC05G18390 OPUNC12G15650 OPUNC01G34430 OPUNC05G17820 OPUNC02G18570
OPUNC05G23280 OPUNC07G01010 OPUNC01G38900 OPUNC12G15940 OPUNC10G11810 OPUNC02G20210 OPUNC01G10840 OPUNC03G26540 OPUNC06G18930 OPUNC04G24720 OPUNC04G14570 OPUNC01G06060 OPUNC07G18760 OPUNC09G13930 OPUNC03G10750 OPUNC03G04620 OPUNC03G32760 OPUNC03G36510 OPUNC07G04240 OPUNC09G17560 OPUNC07G24760 OPUNC02G02280 OPUNC08G12780 OPUNC12G15370 OPUNC02G29390
OPUNC03G16220 OPUNC09G07000 OPUNC06G08510 OPUNC06G01530 OPUNC01G34660 OPUNC09G14900 OPUNC12G17630 OPUNC01G06460 OPUNC07G07740 OPUNC03G16380 OPUNC02G06670 OPUNC01G28040 OPUNC12G05030 OPUNC04G10640 OPUNC05G14080 OPUNC10G05460 OPUNC10G10720 OPUNC09G09440 OPUNC09G01520 OPUNC07G08960 OPUNC09G05800 OPUNC02G14600 OPUNC10G17240 OPUNC01G02440 OPUNC04G19470
OPUNC01G18840 OPUNC06G25710 OPUNC10G16000 OPUNC12G12170 OPUNC04G04750 OPUNC08G08090 OPUNC03G28370 OPUNC03G37360 OPUNC04G17870 OPUNC12G04100 OPUNC09G13350 OPUNC07G23700 OPUNC09G08420 OPUNC02G28300 OPUNC01G31270 EPlOPUG00000003215 OPUNC01G41420 OPUNC01G23070 OPUNC02G15420 OPUNC08G02490 OPUNC07G19740 OPUNC10G02500 OPUNC03G36540 OPUNC03G28700 OPUNC03G36220
OPUNC05G06010 OPUNC02G02960 OPUNC10G03130 OPUNC03G23940 OPUNC06G23670 OPUNC02G13690 OPUNC01G10810 OPUNC01G43080 OPUNC10G12700 OPUNC12G09630 OPUNC08G01730 OPUNC01G28440 OPUNC04G20360 OPUNC11G11490 OPUNC02G32270 OPUNC01G39460 OPUNC05G23720 OPUNC05G09340 OPUNC04G22930 OPUNC06G10140 OPUNC11G13590 OPUNC11G05010 OPUNC09G15620 OPUNC02G33330 OPUNC05G04060
OPUNC03G04250 OPUNC11G14920 OPUNC11G01460 OPUNC04G06810 OPUNC01G10020 OPUNC08G01070 OPUNC08G02010 OPUNC07G24440 OPUNC01G30700 OPUNC04G20710 OPUNC07G05030 EPlOPUG00000001197 OPUNC05G02420 OPUNC01G13740 OPUNC06G18800 OPUNC02G08890 OPUNC02G22110 EPlOPUG00000001121 OPUNC05G24080 OPUNC05G15220 OPUNC05G09750 OPUNC08G16100 EPlOPUG00000003213 OPUNC11G00380 OPUNC02G33970
OPUNC11G19670 OPUNC04G15450 OPUNC05G04880 OPUNC03G34430 OPUNC04G15330 OPUNC04G09970 OPUNC05G16850 OPUNC01G18000 OPUNC07G02970 OPUNC03G26700 OPUNC03G24630 OPUNC05G06870 OPUNC08G07540 OPUNC03G06160 OPUNC12G07090 OPUNC02G03410 OPUNC10G01710 OPUNC08G20300 OPUNC02G03970 OPUNC07G20290 OPUNC03G06030 OPUNC10G17510 OPUNC07G05580 OPUNC04G09900 OPUNC07G22240
OPUNC04G08600 OPUNC10G16430 OPUNC10G13410 OPUNC10G01490 OPUNC02G00280 OPUNC10G07070 OPUNC03G28130 OPUNC09G14930 OPUNC05G15830 OPUNC10G06760 EPlOPUG00000002037 OPUNC08G12860 OPUNC06G18700 OPUNC05G15780 OPUNC04G24640 OPUNC04G18730 OPUNC01G10010 OPUNC06G13750 OPUNC01G06860 EPlOPUG00000000443 OPUNC07G19040 OPUNC02G04150 OPUNC04G12110 OPUNC09G14890 OPUNC05G07980
OPUNC03G28420 OPUNC12G17360 OPUNC05G19500 OPUNC01G39510 OPUNC11G08060 OPUNC08G20160 OPUNC07G18710 OPUNC02G00680 OPUNC04G12120 OPUNC04G25960 OPUNC09G09360 OPUNC10G11160 OPUNC02G11200 OPUNC04G08650 OPUNC03G05050 OPUNC06G12310 OPUNC06G25610 OPUNC05G00110 OPUNC03G24800 OPUNC03G34670 OPUNC03G05390 OPUNC03G35460 OPUNC03G02440 OPUNC12G05370 OPUNC03G21110
OPUNC12G14510 OPUNC02G24100 OPUNC06G20610 OPUNC05G10660 OPUNC04G23260 OPUNC01G41450 OPUNC10G07400 OPUNC08G20890 OPUNC10G07600 OPUNC07G03940 OPUNC02G26330 OPUNC01G37450 OPUNC11G10060 OPUNC04G19040 OPUNC01G37440 OPUNC03G23780 OPUNC07G16150 OPUNC01G05050 OPUNC08G21840 OPUNC03G06000 OPUNC04G08630 OPUNC06G09330 OPUNC11G01600 OPUNC11G02100 OPUNC05G11360
OPUNC02G05570 EPlOPUG00000003343 OPUNC07G23550 OPUNC12G13590 OPUNC10G12370 OPUNC04G22310 OPUNC02G02820 OPUNC03G10040 OPUNC07G19920 OPUNC07G19580 OPUNC07G12860 OPUNC10G03110 OPUNC05G01270 OPUNC09G10550 OPUNC05G17170 OPUNC03G06130 OPUNC06G03730 OPUNC07G02710 OPUNC02G05820 OPUNC09G10510 OPUNC03G01400 OPUNC09G04610 OPUNC08G05300 OPUNC07G02150 OPUNC06G23180
OPUNC07G25310 OPUNC01G26220 OPUNC08G18810 OPUNC05G06740 EPlOPUG00000000236 OPUNC03G32050 OPUNC02G34970 OPUNC07G24200 OPUNC09G14640 OPUNC06G11560 OPUNC08G01830 OPUNC02G12530 OPUNC01G07420 EPlOPUG00000003079 OPUNC03G24940 EPlOPUG00000000138 OPUNC03G31870 OPUNC05G01280 OPUNC02G01130 OPUNC06G21300 OPUNC05G02870 OPUNC05G13630 OPUNC04G22890 OPUNC08G20000 OPUNC05G01560
OPUNC09G02950 OPUNC01G15070 OPUNC08G18890 OPUNC06G08410 OPUNC03G15900 EPlOPUG00000003780 OPUNC08G01350 OPUNC05G15430 OPUNC03G27200 OPUNC01G15210 OPUNC01G03570 OPUNC11G13200 OPUNC05G17670 OPUNC02G34260 OPUNC03G07290 OPUNC08G20470 OPUNC09G03880 OPUNC03G15730 OPUNC06G24530 OPUNC04G06110 OPUNC08G09890 OPUNC12G03250 OPUNC10G08270 OPUNC07G06610 OPUNC09G11840
OPUNC02G10200 OPUNC02G29140 OPUNC10G02090 OPUNC11G06750 OPUNC01G03380 OPUNC05G02260 OPUNC03G24500 OPUNC10G02640 OPUNC03G20150 OPUNC01G01130 OPUNC06G05260 OPUNC11G01810 OPUNC01G08190 OPUNC08G14790 OPUNC04G09700 EPlOPUG00000004794 OPUNC12G16490 OPUNC01G22380 OPUNC03G18620 OPUNC01G05820 OPUNC12G04280 OPUNC11G06620 OPUNC03G32780 OPUNC05G05700 OPUNC01G25270
OPUNC09G02780 OPUNC05G10620 OPUNC01G16230 OPUNC12G17330 OPUNC01G41570 OPUNC01G43690 EPlOPUG00000002633 OPUNC05G05000 OPUNC02G13780 OPUNC02G21320 OPUNC03G13730 OPUNC09G10120 OPUNC04G27910 OPUNC03G01740 OPUNC10G17890 OPUNC01G16270 OPUNC02G10740 OPUNC05G11730 OPUNC05G10600 OPUNC09G15930 OPUNC11G07120 OPUNC01G13370 OPUNC07G03280 OP_Ba0089L24.47 OPUNC05G05850
OPUNC03G35000 OPUNC12G09650 OPUNC08G14080 OPUNC07G01760 OPUNC03G20420 OPUNC03G35630 OPUNC03G18610 OPUNC10G01780 OPUNC02G24030 OPUNC07G20110 OPUNC02G27170 OPUNC12G17760 OPUNC06G14840 OPUNC03G01970 OPUNC06G09930 OPUNC07G00470 OPUNC05G21950 OPUNC06G04070 OPUNC03G19280 OPUNC02G01690 OPUNC10G16910 OPUNC09G14760 EPlOPUG00000004050 OPUNC01G39560 OPUNC03G18130
OPUNC08G18830 OPUNC05G15920 OPUNC12G15430 OPUNC06G18060 OPUNC12G10070 OPUNC11G15450 OPUNC12G12940 OPUNC04G08970 OPUNC01G41980 OPUNC06G15850 OPUNC07G19410 OPUNC08G02060 OPUNC08G09500 OPUNC01G29390 EPlOPUG00000002446 OPUNC12G12780 EPlOPUG00000000897 OPUNC08G13380 orp1 OPUNC01G22230 OPUNC10G14050 OPUNC03G12200 OPUNC02G17530 OPUNC03G08240 OPUNC10G12730
OPUNC05G17110 OPUNC02G02270 OPUNC10G17100 OPUNC08G12900 OPUNC03G02660 OPUNC09G13870 OPUNC06G09390 OPUNC05G25820 OPUNC09G14820 OPUNC07G08670 OPUNC03G15840 OPUNC01G41080 OPUNC12G13890 OPUNC03G05680 OPUNC07G21530 OPUNC12G05380 OPUNC09G06310 OPUNC02G00270 OPUNC04G13720 OPUNC03G24400 OPUNC05G06390 OPUNC04G02380 OPUNC02G11880 OPUNC03G30660 OPUNC09G02050
OPUNC03G10630 OPUNC10G00010 OPUNC03G15410 OPUNC03G11700 OPUNC02G12240 OPUNC02G10190 OPUNC06G19190 OPUNC03G20140 OPUNC06G20720 OPUNC08G05500 OPUNC10G00280 OPUNC02G16530 OPUNC02G16280 OPUNC04G16330 OPUNC05G12340 OPUNC12G15420 OPUNC03G13170 OPUNC01G09770 OPUNC08G07660 OPUNC09G18770 OPUNC01G43930 OPUNC03G03980 OPUNC01G21070 OPUNC06G01850 OPUNC09G03760
OPUNC08G03840 OPUNC06G20150 OPUNC07G25620 OPUNC06G19370 OPUNC08G01330 OPUNC06G14800 OPUNC07G12890 OPUNC08G19230 OPUNC07G20830 OPUNC07G04960 OPUNC10G07280 OPUNC12G02270 OPUNC03G26610 OPUNC10G05930 OPUNC05G20710 OPUNC03G14570 OPUNC09G01760 OPUNC05G22480 OPUNC08G16420 OPUNC01G37890 OPUNC06G13380 OPUNC05G17620 OPUNC07G19850 OPUNC01G10830 OPUNC05G18280
OPUNC01G17950 OPUNC12G04290 OPUNC11G13110 OPUNC01G14850 OPUNC08G17440 OPUNC06G17920 OPUNC12G13370 OPUNC06G24100 OPUNC03G33820 OPUNC07G08720 EPlOPUG00000002113 OPUNC01G38520 OPUNC08G01590 OPUNC04G28420 OPUNC03G14210 OPUNC08G08550 OPUNC06G21410 OPUNC07G15000 OPUNC06G06900 OPUNC01G38240 OPUNC04G22700 OPUNC07G06650 OPUNC03G19090 OPUNC10G11820 EPlOPUG00000000544
OPUNC05G21590 OPUNC03G05660 OPUNC09G16760 OPUNC05G17470 OPUNC08G18650 OPUNC04G03640 OPUNC03G15480 OPUNC04G01040 OPUNC03G11670 OPUNC03G21580 OPUNC08G10930 OPUNC07G17270 OPUNC03G25620 OPUNC02G04390 EPlOPUG00000002021 OPUNC08G18680 OPUNC03G06230 OPUNC12G15390 OPUNC12G18410 OPUNC12G14640 OPUNC08G14330 OPUNC07G21350 OPUNC07G11600 OPUNC08G03540 OPUNC01G04360
OPUNC10G01100 OPUNC03G13870 OPUNC05G13140 OPUNC03G25050 OPUNC11G10300 OPUNC06G00850 OPUNC03G29760 OPUNC02G00430 OPUNC01G13150 OPUNC08G13150 OPUNC01G23130 OPUNC03G00510 OPUNC02G17330 OPUNC07G21940 OPUNC05G24110 OPUNC09G04820 OPUNC05G09990 OPUNC12G17350 OPUNC03G31520 OPUNC01G41830 OPUNC06G04580 OPUNC06G21760 OPUNC04G07310 OPUNC09G14780 OPUNC11G14270
OPUNC12G11950 OPUNC10G15890 OPUNC01G25020 OPUNC11G13410 OPUNC10G00800 OPUNC08G02170 OPUNC02G33130 OPUNC02G19950 OPUNC03G27660 OPUNC08G19250 OPUNC04G18260 OPUNC01G21890 OPUNC08G19860 OPUNC01G28140 OPUNC02G34520 OPUNC09G02270 OPUNC11G00600 OPUNC11G05670 OPUNC12G17430 OPUNC03G38150 OPUNC08G11400 OPUNC01G31720 OPUNC05G00720 OPUNC03G07120 OPUNC09G06950
OPUNC03G11710 OPUNC10G15970 OPUNC01G23660 OPUNC03G05460 OPUNC12G12360 OPUNC01G19910 OPUNC11G03890 OPUNC06G20440 OPUNC01G05330 OPUNC03G23840 OPUNC08G07030 OPUNC09G12770 OPUNC10G03650 OPUNC10G11980 OPUNC12G00410 OPUNC03G00980 OPUNC09G16510 OPUNC02G04140 OPUNC07G12700 OPUNC09G09160 OPUNC07G24960 OPUNC02G04710 OPUNC11G05890 OPUNC11G19420 OPUNC07G19590
OPUNC06G25580 OPUNC07G14760 OPUNC02G21060 OPUNC06G02250 EPlOPUG00000001068 OPUNC05G22980 OPUNC06G16390 OPUNC12G02900 OPUNC11G17390 OPUNC01G27530 OPUNC09G02720 OPUNC05G20980 OPUNC11G13700 OPUNC01G34640 OPUNC11G03390 OPUNC10G03070 OPUNC07G20320 OPUNC07G05610 OPUNC07G12340 OPUNC10G16870 OPUNC11G10530 OPUNC01G02520 OPUNC12G09120 OPUNC01G42310 OPUNC01G35930
OPUNC07G03890 OPUNC03G20440 OPUNC03G13020 OPUNC06G13740 OPUNC01G00990 OPUNC05G03820 OPUNC02G03700 OPUNC01G23160 OPUNC02G08410 OPUNC04G20650 OPUNC11G11650 OPUNC08G18880 OPUNC04G16320 OPUNC01G35730 OPUNC02G10110 OPUNC01G02610 OPUNC08G17530 OPUNC11G02300 OPUNC04G24750 EPlOPUG00000002896 OPUNC12G13750 OPUNC05G10110 OPUNC01G03420 OPUNC09G15460 OPUNC01G00350
OPUNC09G15640 OPUNC04G09660 OPUNC02G10030 OPUNC02G19680 OPUNC04G15230 OPUNC10G10450 OPUNC03G28030 OPUNC08G18760 OPUNC03G07840 OPUNC05G14600 OPUNC10G12190 OPUNC07G16280 OPUNC04G15990 OPUNC01G28520 OPUNC09G02330 OPUNC03G11560 OPUNC07G22320 OPUNC03G24230 OPUNC08G13170 OPUNC11G06150 OPUNC05G04810 OPUNC12G09480 OPUNC07G10900 OPUNC12G02260 OPUNC02G33930
EPlOPUG00000000264 OPUNC06G20480 OPUNC01G43500 OPUNC02G31950 OPUNC06G17930 MLO OPUNC06G02220 OPUNC01G40170 OPUNC10G16320 OPUNC04G14060 OPUNC03G07850 OPUNC12G13240 OPUNC07G09070 OPUNC03G18700 OPUNC03G33320 OPUNC03G10100 OPUNC09G16440 OPUNC11G13440 OPUNC12G13450 OPUNC03G16480 OPUNC02G31050 OPUNC02G07300 OPUNC01G24950 OPUNC05G10480 OPUNC03G04720
OPUNC01G03340 OPUNC02G33480 OPUNC06G01020 OPUNC04G09570 OPUNC03G23220 OPUNC05G24660 OPUNC03G12700 OPUNC06G14870 OPUNC07G02080 OPUNC01G02880 OPUNC09G10380 OPUNC03G06950 OPUNC02G18650 OPUNC02G11850 OPUNC02G17270 OPUNC09G11760 OPUNC09G01480 OPUNC02G14290 OPUNC11G00480 OPUNC04G18460 OPUNC10G14200 OPUNC03G29250 OPUNC12G15380 OPUNC10G06400 OPUNC02G18230
OPUNC05G19710 OPUNC03G13530 OPUNC03G17870 OPUNC01G05980 OPUNC08G11330 OPUNC04G23500 OPUNC03G20910 OPUNC10G16840 OPUNC01G07670 OPUNC06G00330 OPUNC02G20230 OPUNC06G19530 OPUNC11G05130 OPUNC02G35010 OPUNC04G14580 OPUNC09G02850 OPUNC11G03280 EPlOPUG00000004393 OPUNC05G01160 OPUNC05G17550 OPUNC01G01870 OPUNC01G25060 OPUNC03G07610 OPUNC05G11290 OPUNC01G34000
OPUNC02G35360 OPUNC02G13470 OPUNC10G11920 OPUNC03G29270
